Organism: Vibrio tapetis subsp. tapetis. Proteins placed by automatic annotation (unreviewed entries).

Member: preQ1 synthase (EC 1.7.1.13). Genes: queF (VTAP4600_A2362, A0A2N8ZEJ8)
  7-aminomethyl-7-carbaguanine + 2 NADP(+) = 7-cyano-7-carbaguanine + 2 NADPH + 3 H(+) [RHEA:13409]
Member: tRNA-guanosine(34) preQ1 transglycosylase (EC 2.4.2.29). Genes: tgt (VTAP4600_A2501, A0A2N8ZF16)
  7-aminomethyl-7-carbaguanine + guanosine(34) in tRNA = 7-aminomethyl-7-carbaguanosine(34) in tRNA + guanine [RHEA:24104]
Member: S-adenosylmethionine:tRNA ribosyltransferase-isomerase (EC 2.4.99.17). Genes: queA (VTAP4600_A2502, A0A2N8ZEZ2)
  7-aminomethyl-7-carbaguanosine(34) in tRNA + S-adenosyl-L-methionine = epoxyqueuosine(34) in tRNA + adenine + L-methionine + 2 H(+) [RHEA:32155]
Member: epoxyqueuosine reductase (EC 1.17.99.6). Genes: yjeS (VTAP4600_A2818, A0A2N8ZFU6)
  epoxyqueuosine(34) in tRNA + AH2 = queuosine(34) in tRNA + A + H2O [RHEA:32159]

Pathway: tRNA-queuosine biosynthesis (trna modification) in Vibrio tapetis subsp. tapetis.
